Organism: Mus musculus
Source: Rat Genome Database disease ontology annotations
Evidence codes: ISO sequence orthology

Genes annotated directly (27):
- Adrb2 (adrenergic receptor, beta 2): ISO PMID:25233048
- Ctnna3 (catenin alpha 3): exacerbates, ISO PMID:26073756
- Cyp27b1 (cytochrome P450, family 27, subfamily b, polypeptide 1): ISO PMID:28590769
- Dennd1b (DENN domain containing 1B): ISO PMID:20032318; ISO PMID:28668455
- Edn1 (endothelin 1): ISO PMID:23448392
- Flg (filaggrin): susceptibility, ISO PMID:21219289
- Gc (vitamin D binding protein): ISO PMID:27026514
- Glcci1 (glucocorticoid induced transcript 1): treatment, ISO PMID:33208131
- Hlx (H2.0-like homeobox): disease progression, ISO PMID:26691723 | susceptibility, ISO PMID:19038437; ISO PMID:19362357
- Ikzf3 (IKAROS family zinc finger 3): ISO PMID:34919286
- Il17a (interleukin 17A): ISO PMID:24393079
- Il17f (interleukin 17F): ISO PMID:24393079
- Nfkbia (nuclear factor of kappa light polypeptide gene enhancer in B cells inhibitor, alpha): exacerbates, ISO PMID:23487427
- Npsr1 (neuropeptide S receptor 1): ISO PMID:23565190
- Ormdl3 (ORM1-like 3 (S. cerevisiae)): ISO PMID:20032010; ISO PMID:34919286 | susceptibility, ISO PMID:19133921; ISO PMID:25256354
- Phf11d (PHD finger protein 11D): susceptibility, ISO PMID:17702965
- Ppia (peptidylprolyl isomerase A): ISO PMID:23448392
- Rcbtb1 (regulator of chromosome condensation (RCC1) and BTB (POZ) domain containing protein 1): ISO PMID:20717939
- Rora (RAR-related orphan receptor alpha): ISO PMID:30539779 | susceptibility, ISO PMID:23565190; ISO PMID:29282706
- Sema3d (sema domain, immunoglobulin domain (Ig), short basic domain, secreted, (semaphorin) 3D): exacerbates, ISO PMID:26073756
- Spink5 (serine peptidase inhibitor, Kazal type 5): ISO PMID:24831437; ISO PMID:25233048
- Stip1 (stress-induced phosphoprotein 1): susceptibility, ISO PMID:33208131
- Tbx21 (T-box 21): severity, ISO PMID:25056814 | susceptibility, ISO PMID:19362357 | treatment, ISO PMID:15604153
- Timd4 (T cell immunoglobulin and mucin domain containing 4): ISO PMID:22357470
- Trpa1 (transient receptor potential cation channel, subfamily A, member 1): ISO PMID:27779810
- Vdr (vitamin D (1,25-dihydroxyvitamin D3) receptor): ISO PMID:27026514
- Zpbp2 (zona pellucida binding protein 2): ISO PMID:23622005

Shown not to apply (2):
- Flg : no association, ISO PMID:18073125
- Zpbp2 : no association, ISO PMID:23622005

Disease: childhood-onset asthma
A chronic asthma that is characterized by first presentation in early childhood.
Identifier: DOID:0080815
Synonyms: childhood asthma
Parent terms: is a chronic asthma
